Predicted complex TCF7L2-TWIST2
Organism: Homo sapiens
Complex Portal accession: CPX-18535

Components:
TWIST2 (Twist-related protein 2, UniProt Q8WVJ9)
TCF7L2 (Transcription factor 7-like 2, UniProt Q9NQB0)

hu.MAP: huMAP3_14815.1
Evidence: machine learning method evidence used in automatic assertion (ECO:0008004)